One subsystem of EMBL GEMs Pedobacter oryzae DSM 19973, a genome-scale metabolic model of Pedobacter oryzae DSM 19973: 3 reactions and 6 genes.
The model file names no subsystems; reactions are grouped by the subsystem or pathway that their identifiers have in BiGG, VMH, KEGG or MetaCyc, so a group may be only a fragment of its pathway.

1. Pyruvate carboxylase, EC 6.4.1.1
   ATP + Bicarbonate + Pyruvate => ADP + H+ + Oxaloacetate + Phosphate  (cytosol)
   Genes: WP_026897692.1 or WP_036679579.1

2. Pyruvate dehydrogenase (dihydrolipoamide dehydrogenase) reversible, EC 1.8.1.4
   NAD+ + Dihydrolipoamide => H+ + NADH + Lipoamide  (cytosol)
   Genes: WP_026897841.1 or WP_026899411.1 or WP_036678827.1

3. Oxoglutarate dehydrogenase (lipoamide), EC 1.2.4.2
   2-Oxoglutarate + H+ + Lipoamide <=> CO2 + S Succinyldihydrolipoamide  (cytosol)
   Genes: WP_026897833.1

Genes: WP_026897833.1, WP_026897692.1, WP_036679579.1, WP_026897841.1, WP_026899411.1, WP_036678827.1

Subsystem: TCA cycle